D-alanine biosynthesis in Clostridium tepidiprofundi DSM 19306

Class: Amino-acid biosynthesis. Proteins placed by automatic annotation (unreviewed entries).

Sub-pathway: D-alanine from L-alanine
Step 1 of 1: alanine racemase (EC 5.1.1.1). Genes: alr (CLTEP_06000, A0A151B6A7)
  L-alanine = D-alanine [RHEA:20249]
